One subsystem of AGORA2 Prevotella bergensis DSM 17361, a genome-scale metabolic model of Prevotella bergensis DSM 17361, version 2.01: 4 reactions and 3 genes.
Reactions are grouped by the subsystem they have in other AGORA2 strains.

reaction | equation | compartment | EC | gene rule | PMID
Acetylornithine deacetylase, reversible | N(2)-acetyl-L-ornithine + H2O ⇌ Acetate + Ornithine | cytoplasm | 3.5.1.14, 3.5.1.16 | HMPREF0645_RS10985 | -
ornithine carbamoyltransferase | Carbamoyl phosphate + Ornithine ⇌ L-citrulline + H+ + phosphate | cytoplasm | 2.1.3.3 | HMPREF0645_RS12445 | -
N-acetyl-g-glutamyl-phosphate reductase | 2-acetamido-5-oxopentanoate + NADP+ + phosphate ⇌ N-acetyl-L-gamma-glutamyl phosphate(3-) + H+ + NADPH | cytoplasm | 1.2.1.38 | HMPREF0645_RS12480 | -
L-Glutamate 5-Semialdehyde Dehydratase (Spontaneous) | L-Glutamate 5-semialdehyde → 1-Pyrroline-5-carboxylate + H2O + H+ | cytoplasm | - | - | -

Subsystem: Urea cycle